Neddylation

Organism: Saccharomyces cerevisiae
Source: Reactome R-SCE-8951664

Inferred computationally, by protein orthology, from the curated human pathway; names of forms and residue numbers follow that pathway's proteins.

PMID: 10781063, 25531226, 24949976, 12740388, 18274552, 11818338, 18926707, 19250909, 24232186, 12504025, 23290524, 18782863, 10713156, 17301054, 24821572, 23201271, 22836579, 21940857, 20832729, 22748924, 15694336, 11483504, 16980297, 14690597, 19748355, 20029837, 21779466, 20101219, 18206966, 10921923, 17098746, 22405651, 25314029, 19245792, 23394999, 15242646, 22767593, 26632597, 16735510, 26906416, 18247557, 12759363, 19784069, 12904573, 23001041, 10597293, 12183637, 15361859, 9790970, 23453757

Part of: Post-translational protein modification

Steps, following the curated links (steps without a link are placed after those that make their inputs):

1. UCHL3, SENP8 cleave NEDD8
UCHL3,SENP8:NEDD8(1-88) + H2O => RUB1(77-81) + UCHL3,SENP8:NEDD8
Location: cytosol
Catalyst: UCHL3,SENP8:NEDD8(1-88), deNEDDylase activity (active unit: YUH1)
Where:
  UCHL3,SENP8:NEDD8(1-88) = complex of YUH1, RUB1(1-81)
  UCHL3,SENP8:NEDD8 = complex of RUB1(1-76), YUH1
PMID: 18782863, 10713173, 9790970
Leads to: step 2

2. Release of mature NEDD8
UCHL3,SENP8:NEDD8 => RUB1(1-76) + YUH1
Location: cytosol
PMID: 12759363, 9790970

3. UBXN7 binds VCP hexamer:UBF1:NPLOC4
NPLOC4:UFD1:VCP hexamer + UBX5 => UBXN7:NPLOC4:UBF1:VCP hexamer
Location: cytosol
Where:
  NPLOC4:UFD1:VCP hexamer = complex of NPLOC4:UFD1, VCP hexamer
  NPLOC4:UFD1 = complex of UFD1(1-307), NPL4(2-608)
  VCP hexamer = complex of 6 VCP (CDC48)
  UBXN7:NPLOC4:UBF1:VCP hexamer = complex of UBX5, NPLOC4:UFD1, VCP hexamer
PMID: 18775313, 28115426

Members (6): CDC48, NPL4, RUB1, UBX5, UFD1, YUH1